Lysosome - Pocillopora damicornis (lace coral)
KEGG pathway pdam04142
Organism: Pocillopora damicornis (lace coral) (Eukaryotes > Animals > other Eumetazoa > Cnidarians)
The steps and any description are KEGG's general ones. This genome's genes are matched to them by orthology.
Class: Cellular Processes > Transport and catabolism

Genes:
113664745: V-type proton ATPase 116 kDa subunit a-like [K02154]
113685429: V-type proton ATPase subunit d 1-like [K02146]
113669430: V-type proton ATPase subunit H-like [K02144]
113687141: V-type proton ATPase subunit S1-like [K03662]
113673624: V-type proton ATPase 16 kDa proteolipid subunit [K02155]
113682945: V-type proton ATPase 21 kDa proteolipid subunit-like [K03661]
113672578: dmX-like protein 2 isoform X1 [K24155]
113680751: WD repeat-containing protein 7-like [K24738]
113675535: cathepsin B-like [K01363; EC 3.4.22.1]
113673843: cathepsin B-like protease 3 [K01363; EC 3.4.22.1]
113685567: dipeptidyl peptidase 1-like [K01275; EC 3.4.14.1]
113685587: dipeptidyl peptidase 1-like [K01275; EC 3.4.14.1]
113677634: lysosomal aspartic protease-like [K01379; EC 3.4.23.5]
113670017: cathepsin L-like [K01373; EC 3.4.22.41]
113665925: cathepsin L1-like [K01365; EC 3.4.22.15]
113665926: cathepsin L1-like [K01365; EC 3.4.22.15]
113671418: cathepsin L1-like [K01365; EC 3.4.22.15]
113671420: cathepsin L1-like [K01365; EC 3.4.22.15]
113666199: cathepsin O-like [K01374; EC 3.4.22.42]
113681648: cathepsin Z-like [K08568; EC 3.4.18.1]
113678143: tripeptidyl-peptidase 1-like [K01279; EC 3.4.14.9]
113676606: beta-galactosidase-like [K12309; EC 3.2.1.23]
113670787: lysosomal alpha-glucosidase-like [K12316; EC 3.2.1.20]
113686687: glucosylceramidase-like [K01201; EC 3.2.1.45]
113686723: glucosylceramidase-like [K01201; EC 3.2.1.45]
113679881: alpha-L-iduronidase-like [K01217; EC 3.2.1.76]
113672725: alpha-N-acetylgalactosaminidase-like [K01204; EC 3.2.1.49]
113672638: alpha-N-acetylgalactosaminidase-like [K01204; EC 3.2.1.49]
113681613: alpha-N-acetylgalactosaminidase-like [K01204; EC 3.2.1.49]
113681615: alpha-N-acetylgalactosaminidase-like [K01204; EC 3.2.1.49]
113665955: alpha-N-acetylglucosaminidase-like [K01205; EC 3.2.1.50]
113686499: beta-glucuronidase-like isoform X1 [K01195; EC 3.2.1.31]
113686500: beta-glucuronidase-like [K01195; EC 3.2.1.31]
113665527: beta-glucuronidase-like [K01195; EC 3.2.1.31]
113672298: uncharacterized protein LOC113672298 [K01206; EC 3.2.1.51]
113671411: alpha-L-fucosidase-like [K01206; EC 3.2.1.51]
113667463: alpha-L-fucosidase-like [K01206; EC 3.2.1.51]
113671497: alpha-L-fucosidase 1-like [K01206; EC 3.2.1.51]
113686510: beta-hexosaminidase 1-like [K12373; EC 3.2.1.52]
113666474: beta-hexosaminidase subunit beta-like [K12373; EC 3.2.1.52]
113666476: beta-hexosaminidase subunit beta-like [K12373; EC 3.2.1.52]
113669725: uncharacterized protein LOC113669725 [K12373; EC 3.2.1.52]
113669726: uncharacterized protein LOC113669726 [K12373; EC 3.2.1.52]
113669743: uncharacterized protein LOC113669743 [K12373; EC 3.2.1.52]
113669747: uncharacterized protein LOC113669747 [K12373; EC 3.2.1.52]
113669752: uncharacterized protein LOC113669752 [K12373; EC 3.2.1.52]
113684974: beta-mannosidase-like isoform X1 [K01192; EC 3.2.1.25]
113678650: lysosomal alpha-mannosidase-like [K12311; EC 3.2.1.24]
113683813: sialidase-1-like [K01186; EC 3.2.1.18]
113672213: hyaluronidase-1-like [K01197; EC 3.2.1.35]
113672824: hyaluronidase-1-like [K01197; EC 3.2.1.35]
113678231: arylsulfatase B-like [K01135; EC 3.1.6.12]
113678237: arylsulfatase B-like [K01135; EC 3.1.6.12]
113675104: arylsulfatase B-like [K01135; EC 3.1.6.12]
113676218: arylsulfatase B-like [K01135; EC 3.1.6.12]
113676334: arylsulfatase B-like [K01135; EC 3.1.6.12]
113684900: arylsulfatase B-like isoform X1 [K01135; EC 3.1.6.12]
113676488: arylsulfatase B-like [K01135; EC 3.1.6.12]
113677649: arylsulfatase B-like [K01135; EC 3.1.6.12]
113677788: arylsulfatase B-like [K01135; EC 3.1.6.12]
113673636: arylsulfatase B-like isoform X1 [K01135; EC 3.1.6.12]
113673638: arylsulfatase B-like [K01135; EC 3.1.6.12]
113665844: N-acetylgalactosamine-6-sulfatase-like [K01132; EC 3.1.6.4]
113678136: N-acetylglucosamine-6-sulfatase-like [K01137; EC 3.1.6.14]
113686490: iduronate 2-sulfatase-like [K01136; EC 3.1.6.13]
113686493: iduronate 2-sulfatase-like [K01136; EC 3.1.6.13]
113674502: N-sulphoglucosamine sulphohydrolase-like [K01565; EC 3.10.1.1]
113677127: N-sulphoglucosamine sulphohydrolase-like [K01565; EC 3.10.1.1]
113685152: lipase member K-like [K01052; EC 3.1.1.13]
113685153: lysosomal acid lipase/cholesteryl ester hydrolase-like [K01052; EC 3.1.1.13]
113684500: gastric triacylglycerol lipase-like [K01052; EC 3.1.1.13]
113681464: lipase member K-like [K01052; EC 3.1.1.13]
113686820: gastric triacylglycerol lipase-like [K01052; EC 3.1.1.13]
113679720: group XV phospholipase A2-like [K06129; EC 3.1.1.5]
113673954: group XV phospholipase A2-like isoform X1 [K06129; EC 3.1.1.5]
113679728: group XV phospholipase A2-like [K06129; EC 3.1.1.5]
113681467: lysosomal acid phosphatase-like [K14410; EC 3.1.3.2]
113684529: tartrate-resistant acid phosphatase type 5-like [K14379; EC 3.1.3.2]
113679492: tartrate-resistant acid phosphatase type 5-like [K14379; EC 3.1.3.2]
113679504: tartrate-resistant acid phosphatase type 5-like isoform X1 [K14379; EC 3.1.3.2]
113680982: sphingomyelin phosphodiesterase-like [K12350; EC 3.1.4.12]
113686953: acid ceramidase-like [K12348; EC 3.5.1.23]
113686964: acid ceramidase-like [K12348; EC 3.5.1.23]
113671622: uncharacterized protein LOC113671622 [K01444; EC 3.5.1.26]
113680388: N(4)-(Beta-N-acetylglucosaminyl)-L-asparaginase- like [K01444; EC 3.5.1.26]
113675790: prosaposin-like [K12382]
113670288: palmitoyl-protein thioesterase 1-like [K01074; EC 3.1.2.22]
113674090: lysosomal thioesterase PPT2-A-like [K01074; EC 3.1.2.22]
113680908: lysosome-associated membrane glycoprotein 1-like [K06528]
113680923: lysosome-associated membrane glycoprotein 1-like [K06528]
113665484: CD63 antigen-like [K06497]
113677341: CD151 antigen-like [K06497]
113686438: lysosome membrane protein 2-like [K12384]
113680210: lysosome membrane protein 2-like [K12384]
113680338: lysosome membrane protein 2-like [K12384]
113681578: lysosome membrane protein 2-like [K12384]
113683311: LOW QUALITY PROTEIN: NPC intracellular cholesterol transporter 1-like [K12385]
113674149: NPC1-like intracellular cholesterol transporter 1 [K12385]
113673216: patched domain-containing protein 3-like [K12385]
113673192: NPC intracellular cholesterol transporter 2-like [K13443]
113673202: NPC intracellular cholesterol transporter 2-like [K13443]
113665138: NPC intracellular cholesterol transporter 2-like [K13443]
113684942: NPC intracellular cholesterol transporter 2-like [K13443]
113674855: cystinosin homolog [K12386]
113665895: cystinosin-like [K12386]
113664946: sialin-like [K12301]
113664947: sialin-like [K12301]
113664963: sialin-like [K12301]
113677339: sialin-like [K12301]
113681940: sialin-like isoform X1 [K12301]
113682799: natural resistance-associated macrophage protein 2-like [K21398]
113668900: lysosomal-associated transmembrane protein 4A-like [K12387]
113683495: ATP-binding cassette sub-family A member 2-like [K05642]
113675600: ATP-binding cassette sub-family B member 9-like [K05656]
113675399: sialomucin core protein 24-like [K06546]
113668073: ectonucleoside triphosphate diphosphohydrolase 4-like [K12305; EC 3.6.1.6]
113685219: sortilin-like [K12388]
113664942: battenin-like [K12389]
113683286: battenin-like [K12389]
113683287: battenin-like isoform X1 [K12389]
113683303: protein BTN1-like [K12389]
113673201: protein BTN1-like [K12389]
113683403: protein BTN1-like [K12389]
113683404: protein btn-1-like [K12389]
113686596: protein BTN1-like [K12389]
113686619: protein BTN1-like [K12389]
113665227: protein btn-1-like [K12389]
113665280: protein btn-1-like [K12389]
113683566: protein BTN1-like [K12389]
113677202: protein BTN1-like [K12389]
113687004: protein BTN1-like [K12389]
113687005: protein BTN1-like [K12389]
113665555: protein BTN1-like [K12389]
113665600: protein BTN1-like [K12389]
113683594: protein BTN1-like [K12389]
113683615: protein BTN1-like [K12389]
113670695: major facilitator superfamily domain-containing protein 8-like [K12307]
113677526: uncharacterized protein LOC113677526 [K12307]
113676139: heparan-alpha-glucosaminide N-acetyltransferase-like isoform X1 [K10532; EC 2.3.1.78]
113676144: heparan-alpha-glucosaminide N-acetyltransferase-like [K10532; EC 2.3.1.78]
113668561: formylglycine-generating enzyme-like isoform X1 [K13444; EC 1.8.3.7]
113681410: N-acetylglucosamine-1-phosphotransferase subunits alpha/beta-like [K08239; EC 2.7.8.17]
113682113: N-acetylglucosamine-1-phosphotransferase subunit gamma-like [K10087]
113675618: N-acetylglucosamine-1-phosphodiester alpha-N-acetylglucosaminidase-like [K01125; EC 3.1.4.45]
113668641: cation-independent mannose-6-phosphate receptor-like [K06564]
113680525: cation-dependent mannose-6-phosphate receptor-like [K10089]
113672281: uncharacterized protein LOC113672281 [K10089]
113667003: uncharacterized protein LOC113667003 [K10089]
113683792: clathrin light chain B-like isoform X1 [K04644]
113666238: clathrin heavy chain 1-like [K04646]
113667052: AP-1 complex subunit gamma-1-like [K12391]
113675143: AP-1 complex subunit beta-1-like isoform X1 [K12392]
113677111: AP-1 complex subunit mu-1-like [K12393]
113676193: AP-1 complex subunit sigma-2-like isoform X1 [K12394]
113665562: LOW QUALITY PROTEIN: AP-3 complex subunit delta-1-like [K12396]
113668207: AP-3 complex subunit beta-2-like [K12397]
113686694: AP-3 complex subunit mu-1-like [K12398]
113670735: AP-3 complex subunit sigma-1-like [K12399]
113664538: AP-4 complex subunit epsilon-like [K12400]
113679739: AP-4 complex subunit beta-1-like [K12401]
113683325: AP-4 complex subunit mu-like [K12402]
113682231: AP-4 complex subunit sigma-1-like isoform X1 [K12403]
113679334: LOW QUALITY PROTEIN: ADP-ribosylation factor-binding protein GGA2-like [K12404]
113682189: lipopolysaccharide-induced tumor necrosis factor-alpha factor homolog [K19363]
113668282: lipopolysaccharide-induced tumor necrosis factor-alpha factor homolog [K19363]
113676006: lipopolysaccharide-induced tumor necrosis factor-alpha factor homolog [K19363]
113685599: lipopolysaccharide-induced tumor necrosis factor-alpha factor homolog [K19363]
113675054: lipopolysaccharide-induced tumor necrosis factor-alpha factor homolog [K19363]
113675147: lipopolysaccharide-induced tumor necrosis factor-alpha factor homolog [K19363]
